Carbon fixation pathways in prokaryotes - Halobacterium litoreum
KEGG pathway hlu00720
Organism: Halobacterium litoreum (Prokaryotes > Archaea > Methanobacteriota > Halobacterium)
Projected from a reference pathway through KEGG orthologs, so not all of it need apply to this organism.
Class: Metabolism > Energy metabolism

Reductive citrate cycle (Arnon-Buchanan cycle) (module M00173, partly present):
1. Acetyl-CoA => Pyruvate. 2 Reduced ferredoxin + Acetyl-CoA + CO2 + 2 H+ <=> 2 Oxidized ferredoxin + Pyruvate + CoA (R01196, EC 1.2.7.1, 1.2.7.11). Catalysed by pyruvate ferredoxin oxidoreductase alpha subunit: LT972_04735; pyruvate ferredoxin oxidoreductase beta subunit: LT972_04740; 2-oxoglutarate/2-oxoacid ferredoxin oxidoreductase subunit alpha: LT972_10435; 2-oxoglutarate/2-oxoacid ferredoxin oxidoreductase subunit beta: LT972_10440.
2. Pyruvate => Phosphoenolpyruvate. ATP + Pyruvate + H2O <=> AMP + Phosphoenolpyruvate + Orthophosphate (R00199, EC 2.7.9.2). Catalysed by pyruvate, water dikinase: ppsA (LT972_11130).
3. Phosphoenolpyruvate => Oxaloacetate. Orthophosphate + Oxaloacetate <=> H2O + Phosphoenolpyruvate + CO2 (R00345, EC 4.1.1.31). Catalysed by phosphoenolpyruvate carboxylase: LT972_08730.
4. Oxaloacetate => (S)-Malate. (S)-Malate + NAD+ <=> Oxaloacetate + NADH + H+ (R00342, EC 1.1.1.37). Catalysed by malate dehydrogenase: mdh (LT972_14560).
5. (S)-Malate <=> Fumarate. (S)-Malate <=> Fumarate + H2O (R01082, EC 4.2.1.2). Catalysed by fumarate hydratase, class II: LT972_06225.
6. Fumarate <=> Succinate. Quinone + Succinate <=> Hydroquinone + Fumarate (R02164, EC 1.3.5.1). Catalysed by succinate dehydrogenase flavoprotein subunit: LT972_05755; succinate dehydrogenase iron-sulfur subunit: LT972_05760; succinate dehydrogenase cytochrome b subunit: sdhC (LT972_05770); succinate dehydrogenase membrane anchor subunit: LT972_05765.
7. Succinate => Succinyl-CoA. ATP + Succinate + CoA <=> ADP + Orthophosphate + Succinyl-CoA (R00405, EC 6.2.1.5). Catalysed by succinyl-CoA synthetase alpha subunit: sucD (LT972_03590); succinyl-CoA synthetase beta subunit: sucC (LT972_03595).
8. Succinyl-CoA => 2-Oxoglutarate. 2 Reduced ferredoxin + Succinyl-CoA + CO2 + 2 H+ <=> 2 Oxidized ferredoxin + 2-Oxoglutarate + CoA (R01197, EC 1.2.7.11, 1.2.7.3). Catalysed by 2-oxoglutarate/2-oxoacid ferredoxin oxidoreductase subunit alpha: LT972_10435; 2-oxoglutarate/2-oxoacid ferredoxin oxidoreductase subunit beta: LT972_10440.
9. 2-Oxoglutarate => Isocitrate. Isocitrate + NADP+ <=> 2-Oxoglutarate + CO2 + NADPH + H+ (R00267, EC 1.1.1.42). Catalysed by isocitrate dehydrogenase: icd (LT972_02070).
10. Isocitrate => cis-Aconitate. Isocitrate <=> cis-Aconitate + H2O (R01900, EC 4.2.1.3). Catalysed by aconitate hydratase: LT972_13035.
11. cis-Aconitate => Citrate. Citrate <=> cis-Aconitate + H2O (R01325, EC 4.2.1.3). Catalysed by aconitate hydratase: LT972_13035.
12. Citrate => (3S)-Citryl-CoA. Reaction R01322. No gene is listed for this step.
13. (3S)-Citryl-CoA => Oxaloacetate + Acetyl-CoA. Reaction R00354. No gene is listed for this step.

Dicarboxylate-hydroxybutyrate cycle (module M00374, partly present):
1. Acetyl-CoA => Pyruvate. Reaction R01196 (LT972_04735, LT972_04740, LT972_10435, LT972_10440), as in step 1 of module M00173.
2. Pyruvate => Phosphoenolpyruvate. Reaction R00199 (ppsA), as in step 2 of module M00173.
3. Phosphoenolpyruvate => Oxaloacetate. Reaction R00345 (LT972_08730), as in step 3 of module M00173.
4. Oxaloacetate => (S)-Malate. Reaction R00342 (mdh), as in step 4 of module M00173.
5. (S)-Malate <=> Fumarate. Reaction R01082 (LT972_06225), as in step 5 of module M00173.
6. Fumarate <=> Succinate. Reaction R02164 (LT972_05755, LT972_05760, sdhC, LT972_05765), as in step 6 of module M00173.
7. Succinate => Succinyl-CoA. Reaction R00405 (sucD, sucC), as in step 7 of module M00173.
8. Succinyl-CoA => Succinate semialdehyde. Reaction R09280. No gene is listed for this step.
9. Succinate semialdehyde => 4-Hydroxybutanoic acid. Reaction R09281. No gene is listed for this step.
10. 4-Hydroxybutanoic acid => 4-Hydroxybutyryl-CoA. Reaction R09279. No gene is listed for this step.
11. 4-Hydroxybutyryl-CoA => Crotonoyl-CoA. Reaction R10782. No gene is listed for this step.
12. Crotonoyl-CoA => (S)-3-Hydroxybutanoyl-CoA. (S)-3-Hydroxybutanoyl-CoA <=> Crotonoyl-CoA + H2O (R03026, EC 4.2.1.17). Catalysed by enoyl-CoA hydratase / 3-hydroxyacyl-CoA dehydrogenase: LT972_05830.
13. (S)-3-Hydroxybutanoyl-CoA => Acetoacetyl-CoA. (S)-3-Hydroxybutanoyl-CoA + NAD+ <=> Acetoacetyl-CoA + NADH + H+ (R01975, EC 1.1.1.35). Catalysed by enoyl-CoA hydratase / 3-hydroxyacyl-CoA dehydrogenase: LT972_05830.
14. Acetoacetyl-CoA => Acetyl-CoA. 2 Acetyl-CoA <=> CoA + Acetoacetyl-CoA (R00238, EC 2.3.1.9). Catalysed by acetyl-CoA C-acetyltransferase: LT972_04880, LT972_07730, LT972_08930, LT972_09240.

Further reactions:
  (S)-Methylmalonyl-CoA => (R)-Methylmalonyl-CoA. (R)-Methylmalonyl-CoA <=> (S)-Methylmalonyl-CoA (R02765, EC 5.1.99.1). Catalysed by methylmalonyl-CoA/ethylmalonyl-CoA epimerase: mce (LT972_10420), LT972_12140.
  (R)-Methylmalonyl-CoA <=> Succinyl-CoA (R00833, EC 5.4.99.2). Catalysed by methylmalonyl-CoA mutase, N-terminal domain: LT972_09360, LT972_10410; methylmalonyl-CoA mutase, C-terminal domain: LT972_09260.
  10-Formyltetrahydrofolate => 5,10-Methenyltetrahydrofolate. 5,10-Methenyltetrahydrofolate + H2O <=> 10-Formyltetrahydrofolate + H+ (R01655, EC 3.5.4.9). Catalysed by methylenetetrahydrofolate dehydrogenase (NADP+) / methenyltetrahydrofolate cyclohydrolase: LT972_04185.
  5,10-Methenyltetrahydrofolate => 5,10-Methylenetetrahydrofolate. 5,10-Methylenetetrahydrofolate + NADP+ <=> 5,10-Methenyltetrahydrofolate + NADPH (R01220, EC 1.5.1.5). Catalysed by methylenetetrahydrofolate dehydrogenase (NADP+) / methenyltetrahydrofolate cyclohydrolase: LT972_04185.
  Acetate => Acetyl-CoA. ATP + Acetate + CoA <=> AMP + Diphosphate + Acetyl-CoA (R00235, EC 6.2.1.1). Catalysed by acetyl-CoA synthetase: acs (LT972_07295), acs (LT972_07305), acs (LT972_09350), LT972_10385, LT972_12220.
